One subsystem of Path2Models BMID000000141402, a genome-scale metabolic model of Burkholderia sp. (strain 383): 20 reactions and 43 genes.
The model assigns no subsystems; reactions are grouped by the KEGG pathway of their KEGG reaction, so a group may be only a fragment of its pathway. Arrows are two-way because the pipeline did not curate directions.

1. R03277, EC 4.1.2.20
   pyruvate + 2-hydroxy-3-oxopropanoate <-> 2-dehydro-3-deoxy-D-glucarate(2-)  (intracellular)
   Genes: Bcep18194_A6467 or MetaCyc_GHLS_5196_MONOMER or MetaCyc_GHLS_3356_MONOMER

2. D-glucarate hydro-lyase, EC 4.2.1.40
   H2O + 2-dehydro-3-deoxy-D-glucarate(2-) <-> D-glucarate  (intracellular)
   Genes: Bcep18194_A3396 or Bcep18194_A4275

3. D-Glucarate hydro-lyase, EC 4.2.1.40
   H2O + 5-dehydro-4-deoxy-D-glucarate(2-) <-> D-glucarate  (intracellular)
   Genes: Bcep18194_A3396 or Bcep18194_A4275 or MetaCyc_GHLS_221_MONOMER or MetaCyc_GHLS_1130_MONOMER

4. D-Glucuronolactone:NAD+ oxidoreductase, EC 1.2.1.3
   3 H(+) + NADH(2-) + D-glucarate <-> D-glucurono-6,3-lactone + 2 H2O + NAD(+)  (intracellular)
   Genes: Bcep18194_A3314 or Bcep18194_A5745 or Bcep18194_A6492 or Bcep18194_B0380 or Bcep18194_B1988 or Bcep18194_B2311 or Bcep18194_B2693 or Bcep18194_C6749 or Bcep18194_C7342

5. UDP-glucose:NAD+ 6-oxidoreductase, EC 1.1.1.22
   H2O + UDP-D-glucose(2-) + 2 NAD(+) <-> 3 H(+) + 2 NADH(2-) + UDP-alpha-D-glucuronate(3-)  (intracellular)
   Genes: Bcep18194_A4164 or Bcep18194_B0866 or Bcep18194_B2275 or MetaCyc_GHLS_4285_MONOMER or MetaCyc_GHLS_5695_MONOMER or MetaCyc_GHLS_1013_MONOMER

6. L-galactose:NAD+ 1-oxidoreductase, EC 1.1.1.122, 1.1.1.316
   H(+) + NADH(2-) + L-galactono-1,4-lactone <-> L-galactopyranose + NAD(+)  (intracellular)
   Genes: Bcep18194_B0238

7. L-Arabinose:NAD+ 1-oxidoreductase, EC 1.1.1.46
   H(+) + NADH(2-) + L-arabinono-1,4-lactone <-> L-arabinopyranose + NAD(+)  (intracellular)
   Genes: Bcep18194_B0043

8. 5-Dehydro-4-deoxy-D-glucarate tartronate-semialdehyde-lyase, EC 4.1.2.20
   pyruvate + 2-hydroxy-3-oxopropanoate <-> 5-dehydro-4-deoxy-D-glucarate(2-)  (intracellular)
   Genes: Bcep18194_A6467 or MetaCyc_GHLS_5196_MONOMER or MetaCyc_GHLS_3356_MONOMER

9. galactarate hydro-lyase (5-dehydro-4-deoxy-D-glucarate-forming), EC 4.2.1.42
   H2O + 5-dehydro-4-deoxy-D-glucarate(2-) <-> D-galactarate  (intracellular)
   Genes: Bcep18194_B0333 or MetaCyc_GHLS_3746_MONOMER

10. 5-Dehydro-4-deoxy-D-glucarate hydro-lyase (decarboxylating), EC 4.2.1.41
   H(+) + 5-dehydro-4-deoxy-D-glucarate(2-) <-> CO(2) + H2O + 2,5-dioxopentanoate  (intracellular)
   Genes: Bcep18194_B0332 or MetaCyc_GHLS_3745_MONOMER

11. 2,5-dioxopentanoate:NADP+ 5-oxidoreductase, EC 1.2.1.-, 1.2.1.26, 1.2.1.3
   H2O + NADP(+) + 2,5-dioxopentanoate <-> 2 H(+) + 2-oxoglutarate + NADPH  (intracellular)
   Genes: Bcep18194_A3314 or Bcep18194_A5745 or Bcep18194_A6492 or Bcep18194_B0380 or Bcep18194_B1988 or Bcep18194_B2311 or Bcep18194_B2693 or Bcep18194_C6749 or Bcep18194_C7342 or MetaCyc_GHLS_5316_MONOMER

12. 2-Dehydro-3-deoxy-L-arabinonate hydro-lyase, EC 4.2.1.43
   H2O + 2,5-dioxopentanoate <-> 2-dehydro-3-deoxy-L-arabinonate  (intracellular)
   Genes: Bcep18194_B0042 or MetaCyc_GHLS_3456_MONOMER

13. L-Arabinonate hydro-lyase, EC 4.2.1.25
   L-arabinonate <-> 2-dehydro-3-deoxy-L-arabinonate + H2O  (intracellular)
   Genes: Bcep18194_B0041 or MetaCyc_GHLS_3455_MONOMER

14. L-Arabinono-1,4-lactone lactonohydrolase, EC 3.1.1.15
   H(+) + L-arabinonate <-> L-arabinono-1,4-lactone + H2O  (intracellular)
   Genes: Bcep18194_B0048 or MetaCyc_GHLS_3461_MONOMER

15. L-Gulono-1,4-lactone lactonohydrolase, EC 3.1.1.17, 3.1.1.25
   H2O + L-gulono-1,4-lactone <-> H(+) + L-gulonate  (intracellular)
   Genes: MetaCyc_GHLS_7023_MONOMER or MetaCyc_GHLS_7391_MONOMER

16. R07671, EC 2.7.1.69
   ascorbate + Protein N(pi)-phospho-L-histidine <-> Protein histidine + L-ascorbate-6-phosphate  (intracellular)
   Genes: Bcep18194_A6191

17. L-gulono-1,4-lactone:oxygen 2-oxidoreductase, EC 1.1.3.24, 1.1.3.8
   dioxygen + L-gulono-1,4-lactone <-> hydrogen peroxide + L-xylo-hex-3-ulono-1,4-lactone  (intracellular)
   Genes: Bcep18194_B2756 or Bcep18194_B3008 or MetaCyc_GHLS_6177_MONOMER or MetaCyc_GHLS_6429_MONOMER

18. R00647, EC 1.1.3.8
   H(+) + ascorbate <-> L-xylo-hex-3-ulono-1,4-lactone  (intracellular)
   Genes: Bcep18194_B2756 or Bcep18194_B3008

19. L-ascorbate:oxygen oxidoreductase, EC 1.10.3.3
   2 H2O + 2 L-dehydroascorbate <-> 2 ascorbate + dioxygen  (intracellular)
   Genes: Bcep18194_B2764

20. glutathione:dehydroascorbate oxidoreductase, EC 1.8.5.1
   ascorbate + glutathione disulfide(2-) <-> L-dehydroascorbate + 2 glutathione  (intracellular)
   Genes: Bcep18194_B2764

Subsystem: Ascorbate and aldarate metabolism